Organism: Capnocytophaga felis. Proteins placed by automatic annotation (unreviewed entries).

Other members. Genes: efp (RCZ01_15850, A0A5M4B9J6)

Pathway: polypeptide chain elongation (protein biosynthesis) in Capnocytophaga felis.
